L-homocysteine biosynthesis in Dysgonomonas mossii DSM 22836

Class: Amino-acid biosynthesis. Proteins placed by automatic annotation (unreviewed entries).

Sub-pathway: L-homocysteine from S-adenosyl-L-homocysteine
Step 1 of 1: adenosylhomocysteinase (EC 3.13.2.1). Genes: ahcY (HMPREF9456_00506, F8WW17)
  S-adenosyl-L-homocysteine + H2O = L-homocysteine + adenosine [RHEA:21708]
